# Apoptosis - fly - Macrosteles quadrilineatus (aster leafhopper)
KEGG pathway mqu04214
Organism: Macrosteles quadrilineatus (aster leafhopper) (Eukaryotes > Animals > Insects > other Insecta)
Projected from a reference pathway through KEGG orthologs, so not all of it need apply to this organism.
Class: Cellular Processes > Cell growth and death

Interactions and regulation (reference wiring, genes placed by orthology):
* 128982443 [BUFFY] group (128982443 [BUFFY], 129001028 [BUFFY], 129001261 [BUFFY], 129004690 [BUFFY]) inhibits 128983506 [DNM1L] group (128983506 [DNM1L], 128986548 [DNM1L], 128989322 [DNM1L], 128992064 [DNM1L], 128992073 [DNM1L], 128998378 [DNM1L], 129000547 [DNM1L], 129003417 [DNM1L], 129003869 [DNM1L], 129005364 [DNM1L]).
* 128982443 [BUFFY] group indirectly inhibits 128992201 [APAF1].
* 129002188 [BR-C] induces expression of 128982593 [CASP7] group (128982593 [CASP7], 128983210 [CASP7], 128983442 [CASP7], 128983457 [CASP7], 128991748 [CASP7]).
* 129002414 [EIP93F] induces expression of 128992201 [APAF1] and 128982593 [CASP7] group.
* 128983153 [CASP8]/128989226 [CASP8] activates 128982593 [CASP7] group.
* 128982593 [CASP7] group inhibits 129005294 [EGD1]/129005568 [EGD1], 128996415 [LMNB], eIF5 and 129000811 [PARP1]/129001013 [PARP1].
* Egfr activates 128982358 [KRAS] group (128982358 [KRAS], 128996562 [KRAS], 129002395 [KRAS], 129002431 [KRAS]).
* 128982358 [KRAS] group activates 128992034 [BRAF].
* 128992034 [BRAF] activates rl.
* 128987444 [TRAF4]/129004941 [TRAF4] activates Ask1.
* Ask1 indirectly activates 128988974 [JNK]/128989684 [JNK].
* 128988974 [JNK]/128989684 [JNK] activates 128996756 [JUN]/128997026 [JUN] by phosphorylation.
* 128996756 [JUN]/128997026 [JUN] induces expression of 128992186 [DUSP10]/129005677 [DUSP10].
* 128992186 [DUSP10]/129005677 [DUSP10] inhibits 128988974 [JNK]/128989684 [JNK].
* 128993145 [ATR]/128993185 [ATR] activates 128994983 [TP63].
* 128994555 [TRAF6]/129005493 [TRAF6] activates 128989544 [MAP3K7].
* 128989544 [MAP3K7] activates 128992052 [MAP2K7]/128992475 [MAP2K7] by phosphorylation.
* 128992052 [MAP2K7]/128992475 [MAP2K7] activates 128988974 [JNK]/128989684 [JNK] by phosphorylation.

Genes:
* 129002188: broad-complex core protein isoforms 1/2/3/4/5-like isoform X1 [K02174]
* 129002414: mushroom body large-type Kenyon cell-specific protein 1-like isoform X1 [K20015]
* 128982593: caspase-1-like [K04397; EC 3.4.22.60]
* 128983210: caspase-1-like isoform X1 [K04397; EC 3.4.22.60]
* 128983442: caspase-1-like [K04397; EC 3.4.22.60]
* 128983457: caspase-1-like [K04397; EC 3.4.22.60]
* 128991748: caspase-1-like [K04397; EC 3.4.22.60]
* 128992201: apoptotic protease-activating factor 1-like [K02084]
* 128982443: bcl-2-related ovarian killer protein-like [K20017]
* 129001028: bcl-2-related ovarian killer protein homolog B-like isoform X1 [K20017]
* 129001261: bcl-2-related ovarian killer protein homolog B-like [K20017]
* 129004690: bcl-2-related ovarian killer protein homolog B-like [K20017]
* 128983506: dynamin-1-like protein [K17065; EC 3.6.5.5]
* 128986548: dynamin-1-like protein [K17065; EC 3.6.5.5]
* 128989322: dynamin-1-like protein [K17065; EC 3.6.5.5]
* 128992064: dynamin-1-like protein [K17065; EC 3.6.5.5]
* 128992073: dynamin-1-like protein [K17065; EC 3.6.5.5]
* 128998378: dynamin-1-like protein [K17065; EC 3.6.5.5]
* 129000547: dynamin-1-like protein [K17065; EC 3.6.5.5]
* 129003417: dynamin-1-like protein [K17065; EC 3.6.5.5]
* 129003869: dynamin-1-like protein [K17065; EC 3.6.5.5]
* 129005364: dynamin-1-like protein [K17065; EC 3.6.5.5]
* 128983362: cytochrome c-like [K08738]
* 128990389: cytochrome c-2 [K08738]
* 128990521: cytochrome c-2 [K08738]
* 128992301: cytochrome c-like [K08738]
* 128983236: translocator protein-like [K05770]
* 128983254: translocator protein-like [K05770]
* AIF (128986775): apoptosis-inducing factor 1, mitochondrial [K04727; EC 1.-.-.-]
* Miro (129005004): mitochondrial Rho GTPase isoform X1 [K07870; EC 3.6.5.-]
* Bruce (129000182): baculoviral IAP repeat-containing protein 6 [K10586; EC 2.3.2.23]
* 128983417: peroxiredoxin-2-like isoform X1 [K03386; EC 1.11.1.24]
* 128984750: uncharacterized protein LOC128984750 isoform X1 [K03386; EC 1.11.1.24]
* 128985811: uncharacterized protein LOC128985811 isoform X1 [K03386; EC 1.11.1.24]
* 128990786: peroxiredoxin-2-like [K03386; EC 1.11.1.24]
* 128990916: peroxiredoxin-2-like [K03386; EC 1.11.1.24]
* 129005282: peroxiredoxin-2-like isoform X1 [K03386; EC 1.11.1.24]
* PEK (128982072): eukaryotic translation initiation factor 2-alpha kinase [K08860; EC 2.7.11.1]
* HtrA2 (128986285): serine protease HTRA2, mitochondrial [K08669; EC 3.4.21.108]
* 128983153: caspase-8-like [K04398; EC 3.4.22.61]
* 128989226: caspase-8-like [K04398; EC 3.4.22.61]
* 128997118: caspase-1-like [K20008; EC 3.4.22.-]
* 128997483: caspase-1-like [K20008; EC 3.4.22.-]
* 129005294: transcription factor BTF3 homolog 4-like [K01527]
* 129005568: transcription factor BTF3 homolog 4-like [K01527]
* eIF5 (128986832): eukaryotic translation initiation factor 5 [K03262]
* 128996415: lamin Dm0-like [K07611]
* 129000811: poly [ADP-ribose] polymerase-like [K24070; EC 2.4.2.30]
* 129001013: poly [ADP-ribose] polymerase-like [K24070; EC 2.4.2.30]
* Egfr (128993909): epidermal growth factor receptor isoform X1 [K04361; EC 2.7.10.1]
* 128982358: GTPase HRas [K07827]
* 128996562: GTPase HRas [K07827]
* 129002395: GTPase HRas-like [K07827]
* 129002431: GTPase HRas-like [K07827]
* 128992034: raf homolog serine/threonine-protein kinase Raf [K04365; EC 2.7.11.1]
* rl (128990391): mitogen-activated protein kinase 1 [K04371; EC 2.7.11.24]
* 128988680: serine/threonine-protein kinase 3-like isoform X1 [K04412]
* 128988912: serine/threonine-protein kinase 3-like isoform X1 [K04412]
* sav (128985198): scaffold protein salvador isoform X1 [K16686]
* wts (128988417): serine/threonine-protein kinase Warts [K08791; EC 2.7.11.1]
* 128987444: TNF receptor-associated factor 4-like isoform X1 [K09848]
* 129004941: TNF receptor-associated factor 4-like isoform X1 [K09848]
* Ask1 (128989923): mitogen-activated protein kinase kinase kinase 15 isoform X1 [K04426; EC 2.7.11.25]
* 128994555: TNF receptor-associated factor 6-like [K03175; EC 2.3.2.27]
* 129005493: TNF receptor-associated factor 6-like [K03175; EC 2.3.2.27]
* 128989544: mitogen-activated protein kinase kinase kinase 7-like [K04427; EC 2.7.11.25]
* 128992052: dual specificity mitogen-activated protein kinase kinase 7-like [K04431; EC 2.7.12.2]
* 128992475: dual specificity mitogen-activated protein kinase kinase 7-like [K04431; EC 2.7.12.2]
* 128988974: stress-activated protein kinase JNK isoform X1 [K04440; EC 2.7.11.24]
* 128989684: stress-activated protein kinase JNK isoform X1 [K04440; EC 2.7.11.24]
* 128996756: transcription factor Jun-like [K04448]
* 128997026: transcription factor Jun-like [K04448]
* 128992186: dual specificity protein phosphatase 10-like [K20216; EC 3.1.3.16, 3.1.3.48]
* 129005677: dual specificity protein phosphatase 10-like isoform X1 [K20216; EC 3.1.3.16, 3.1.3.48]
* 128993145: uncharacterized protein LOC128993145 [K06640; EC 2.7.11.1]
* 128993185: serine/threonine-protein kinase ATR-like [K06640; EC 2.7.11.1]
* 128994983: cellular tumor antigen p53-like isoform X1 [K10149]
